A KEGG organism pathway
Organism: Dickeya solani IPO 2222 (Prokaryotes > Bacteria > Enterobacteria > Dickeya)
The steps and any description are KEGG's general ones. This genome's genes are matched to them by orthology.

## Reactions
- Limonene-1,2-epoxide => Limonene-1,2-diol. Limonene-1,2-epoxide + H2O <=> Limonene-1,2-diol (R05784, EC 3.3.2.8). Catalysed by limonene-1,2-epoxide hydrolase: A4U42_16375.
- (4S)-Limonene-1,2-epoxide => (1R,2R,4S)-Limonene-1,2-diol. (4S)-Limonene-1,2-epoxide + H2O <=> (1R,2R,4S)-Limonene-1,2-diol (R09387, EC 3.3.2.8). Catalysed by limonene-1,2-epoxide hydrolase: A4U42_16375.

Name of this pathway: Limonene and pinene degradation - Dickeya solani IPO 2222
KEGG pathway dso00903
Class: Metabolism > Metabolism of terpenoids and polyketides
